Protoheme biosynthesis in Weissella diestrammenae

Class: Porphyrin-containing compound metabolism. Proteins placed by automatic annotation (unreviewed entries).

Member: coproporphyrin ferrochelatase (EC 4.99.1.9). Genes: hemH (H9L19_04155, A0A7G9T3G4)
  Fe-coproporphyrin III + 2 H(+) = coproporphyrin III + Fe(2+) [RHEA:49572]
